GMP biosynthesis in Flavobacterium faecale

Class: Purine metabolism. Proteins placed by automatic annotation (unreviewed entries).

Sub-pathway: GMP from XMP (L-Gln route)
Step 1 of 1: GMP synthase (glutamine-hydrolyzing) (EC 6.3.5.2). Genes: guaA (FFWV33_10175, A0A2S1LDP2)
  XMP + L-glutamine + ATP + H2O = GMP + L-glutamate + AMP + diphosphate + 2 H(+) [RHEA:11680]
